L-cysteine biosynthesis in Aurantiacibacter arachoides

Class: Amino-acid biosynthesis. Proteins placed by automatic annotation (unreviewed entries).

Sub-pathway: L-cysteine from L-serine
Step 2 of 2: cysteine synthase (EC 2.5.1.47). Genes: cysK (GRI62_06000, A0A845A6I8)
  O-acetyl-L-serine + hydrogen sulfide = L-cysteine + acetate [RHEA:14829]
